One subsystem of AGORA2 Stomatobaculum longum ACC2, a genome-scale metabolic model of Stomatobaculum longum ACC2, version 2.01: 9 reactions and 8 genes.

1. Citrate Lyase, EC 4.1.3.6
   Citrate => Acetate + Oxaloacetate  (cytosol)
   Genes: HMPREF9623_RS04550 or citF or citD

2. phosphoenolpyruvate carboxykinase, EC 4.1.1.49
   ATP + Oxaloacetate <=> ADP + CO2 + Phosphoenolpyruvate  (cytosol)
   Genes: pckA

3. succinate dehyrdogenase, EC 1.3.99.1
   FADH2 + Ubiquinone-8 <=> FAD + Ubiquinol-8  (cytosol)
   Genes: HMPREF9623_RS02185 and HMPREF9623_RS11100

4. fumarate reductase, EC 1.3.99.1
   Fumarate + Menaquinol 8 => Menaquinone 8 + Succinate  (cytosol)
   Genes: HMPREF9623_RS02185 or unknown genes and HMPREF9623_RS09340 and unknown genes or (HMPREF9623_RS11100 and HMPREF9623_RS02185)

5. succinate dehydrogenase, EC 1.3.5.2
   FAD + Succinate <=> FADH2 + Fumarate  (cytosol)
   Genes: (HMPREF9623_RS11100 and unknown gene and HMPREF9623_RS02185) or HMPREF9623_RS09340

6. fumarate reductase, EC 1.3.99.1
   2-Demethylmenaquinol 8 + Fumarate => 2-Demethylmenaquinone 8 + Succinate  (cytosol)
   Genes: HMPREF9623_RS02185 or unknown genes and HMPREF9623_RS09340 and unknown gene) or (HMPREF9623_RS02185 and HMPREF9623_RS11100)

7. succinate dehydrogenase (irreversible), EC 1.3.5.2
   Ubiquinone-8 + Succinate => Fumarate + Ubiquinol-8  (cytosol)
   Genes: HMPREF9623_RS02185 or unknown genes and HMPREF9623_RS09340) or (HMPREF9623_RS02185 and HMPREF9623_RS11100)

8. fumarate reductase, EC 1.3.99.1
   Fumarate + Ubiquinol-8 => Ubiquinone-8 + Succinate  (cytosol)

9. Fumarase, EC 4.2.1.2
   Fumarate + H2O <=> L-malate  (cytosol)
   Genes: fumC

Genes: HMPREF9623_RS04550, citF, citD, HMPREF9623_RS02185, HMPREF9623_RS09340, HMPREF9623_RS11100, fumC, pckA

Subsystem: Citric acid cycle